Organism: Komagataella phaffii CBS 7435. Proteins placed by automatic annotation (unreviewed entries).

Sub-pathway: D-glucuronate from myo-inositol
Step 1 of 1: inositol oxygenase (EC 1.13.99.1). Genes: PP7435_Chr2-1256 (A0A1G4KQ36)
  myo-inositol + O2 = D-glucuronate + H2O + H(+) [RHEA:23696]

Pathway: myo-inositol degradation into D-glucuronate (polyol metabolism) in Komagataella phaffii CBS 7435.
